A KEGG organism pathway
Organism: Desulfurella acetivorans (Prokaryotes > Bacteria > Campylobacterota > Desulfurella)
The steps and any description are KEGG's general ones. This genome's genes are matched to them by orthology.

## Interactions and regulation (reference wiring, genes placed by orthology)
- Orthophosphate is linked to DESACE_05065 [phoR] (relation type not given).
- DESACE_05065 [phoR] activates DESACE_05070 [phoB] by phosphorylation.
- DESACE_05070 [phoB] induces expression of DESACE_08500 [ALP].
- Potassium cation activates DESACE_07650 [kdpD].
- DESACE_06055 [glnD] activates DESACE_04365 [glnB]/DESACE_05265 [glnB].
- DESACE_01095 [rpoN] induces expression of DESACE_04345 [pilA].
- The complex of DESACE_06920 [cheA] + DESACE_00575 [mcp] group (DESACE_00575 [mcp], DESACE_00765 [mcp], DESACE_01720 [mcp], DESACE_06925 [mcp], DESACE_02650 [mcp], DESACE_04455 [mcp], DESACE_04700 [mcp], DESACE_04705 [mcp]) + DESACE_06905 [cheW] activates DESACE_06885 [cheY], DESACE_00445 [cheB] and DESACE_06900 [cheV] by phosphorylation.
- DESACE_00445 [cheB] inhibits DESACE_00575 [mcp] group by demethylation.
- DESACE_04935 [cheR] activates DESACE_00575 [mcp] group by methylation.

## Genes
- DESACE_05065: hypothetical protein [K07636; EC 2.7.13.3]
- DESACE_05070: OmpR family, response regulator [K07657]
- DESACE_08500: alkaline phosphatase [K01077; EC 3.1.3.1]
- DESACE_00345: phosphate ABC transporter substrate-binding protein [K02040]
- DESACE_08515: phosphate ABC transporter substrate-binding protein [K02040]
- DESACE_05095: phosphate ABC transporter substrate-binding protein [K02040]
- DESACE_03555: peptidase [K04771; EC 3.4.21.107]
- DESACE_00840: hypothetical protein [K02406]
- DESACE_04640: hypothetical protein [K02405]
- DESACE_08760: hypothetical protein [K02556]
- DESACE_07650: histidine kinase [K07646; EC 2.7.13.3]
- DESACE_07665: potassium-transporting ATPase subunit A [K01546]
- DESACE_07660: potassium-transporting ATPase subunit B [K01547; EC 7.2.2.6]
- DESACE_07655: potassium-transporting ATPase subunit C [K01548]
- DESACE_06600: molybdopterin oxidoreductase [K00370; EC 1.7.5.1, 1.7.99.-]
- narH (DESACE_06570): nitrate reductase A subunit beta [K00371; EC 1.7.5.1, 1.7.99.-]
- DESACE_06555: nitrate reductase [K00374; EC 1.7.5.1, 1.7.99.-]
- DESACE_06560: hypothetical protein [K00373]
- DESACE_06055: hypothetical protein [K00990; EC 2.7.7.59]
- DESACE_04365: nitrogen regulatory protein P-II 1 [K04751]
- DESACE_05265: nitrogen regulatory protein P-II 1 [K04751]
- DESACE_02660: glutamine synthetase [K01915; EC 6.3.1.2]
- DESACE_02665: ATPase AAA [K02584]
- DESACE_04035: short-chain fatty acid transporter [K02106]
- DESACE_06840: acetyl-CoA acetyltransferase [K00626; EC 2.3.1.9]
- DESACE_02745: acetyl-CoA acetyltransferase [K00626; EC 2.3.1.9]
- DESACE_01095: hypothetical protein [K03092]
- DESACE_04345: pilus assembly protein [K02650]
- DESACE_00630: hypothetical protein [K03620]
- DESACE_04935: chemotaxis protein [K00575; EC 2.1.1.80]
- DESACE_00575: hypothetical protein [K03406]
- DESACE_00765: hypothetical protein [K03406]
- DESACE_01720: chemotaxis protein [K03406]
- DESACE_06925: hypothetical protein [K03406]
- DESACE_02650: hypothetical protein [K03406]
- DESACE_04455: methyl-accepting chemotaxis protein [K03406]
- DESACE_04700: hypothetical protein [K03406]
- DESACE_04705: hypothetical protein [K03406]
- DESACE_06905: chemotaxis protein CheW [K03408]
- DESACE_06920: chemotaxis protein A [K03407; EC 2.7.13.3]
- DESACE_06885: chemotaxis protein CheY [K03413]
- DESACE_00445: chemotaxis protein CheY [K03412; EC 3.1.1.61, 3.5.1.44]
- DESACE_06900: chemotaxis protein CheY [K03415]
- DESACE_00825: 4Fe-4S ferredoxin [K08358]
- DESACE_06430: twin-arginine translocation pathway signal protein [K08358]
- DESACE_08800: hypothetical protein [K00412]
- DESACE_07255: cytochrome D ubiquinol oxidase subunit I [K00425; EC 7.1.1.7]
- DESACE_07260: cytochrome D oxidase subunit I [K00426; EC 7.1.1.7]
- DESACE_00280: hypothetical protein [K12340]
- DESACE_02885: hypothetical protein [K12340]
- DESACE_04650: hypothetical protein [K12340]
- DESACE_03365: UDP-N-acetylglucosamine 2-epimerase [K01791; EC 5.1.3.14]

This pathway is Two-component system - Desulfurella acetivorans.
KEGG pathway dav02020
Class: Environmental Information Processing > Signal transduction
